Selenocompound metabolism - Candidatus Beckwithbacteria bacterium GW2011_GWC1_49_16
KEGG pathway mib00450
Organism: Candidatus Beckwithbacteria bacterium GW2011_GWC1_49_16 (Prokaryotes > Bacteria > Bacteria incertae sedis > Bacteria candidate phyla)
Derived from the reference map by orthology, which does not show that the pathway is active here.
Class: Metabolism > Metabolism of other amino acids

Reactions
  L-Selenocysteine => L-Alanine + Hydrogen selenide. L-Selenocysteine + Reduced acceptor <=> Hydrogen selenide + L-Alanine + Acceptor (R03599, EC 4.4.1.16). Catalysed by cysteine desulfurase / selenocysteine lyase: UY43_C0001G0080.
  L-Selenomethionine => Selenomethionyl-tRNA(Met). ATP + L-Selenomethionine + tRNA(Met) <=> AMP + Diphosphate + Selenomethionyl-tRNA(Met) (R04773, EC 6.1.1.10). Catalysed by methionyl-tRNA synthetase: UY43_C0001G1082.
  Selenite => Hydrogen selenide. Hydrogen selenide + 3 NADP+ + 3 H2O <=> Selenite + 3 NADPH + 5 H+ (R03596, EC 1.8.1.9). Catalysed by thioredoxin reductase (NADPH): UY43_C0001G0186.
  Methylselenic acid => Methaneselenol. 2 NADPH + 2 H+ + Methylselenic acid <=> 2 NADP+ + 2 H2O + Methaneselenol (R09372, EC 1.8.1.9). Catalysed by thioredoxin reductase (NADPH): UY43_C0001G0186.
